Organism: Rattus norvegicus

Ligands in cell-cell communication lists:
Bmp8a: listed by ConnectomeDB2025; inferred from the human pair; PMID 28465413
Gdf10 (Growth/differentiation factor 10): listed by ConnectomeDB2025; inferred from the human pair; PMID 21518866
Tgfb1 (Transforming growth factor beta-1 proprotein): listed by ConnectomeDB2025; inferred from the human pair; PMID 10716993
Tgfb2 (Transforming growth factor beta-2 proprotein): listed by ConnectomeDB2025; inferred from the human pair; PMID 11157754
Tgfb3 (Transforming growth factor beta-3 proprotein): listed by ConnectomeDB2025; inferred from the human pair; PMID 11850637, 12729750

Receptor: Tgfbr2
Protein name: TGF-beta receptor type-2